A KEGG organism pathway
Organism: Echinicola marina (Prokaryotes > Bacteria > Bacteroidota > Echinicola)
The steps and any description are KEGG's general ones. This genome's genes are matched to them by orthology.

Reaction sequence 1
1) Pyruvate => (S)-2-Acetolactate. (S)-2-Acetolactate + CO2 <=> 2 Pyruvate (R00226, EC 2.2.1.6). Catalysed by acetolactate synthase I/II/III large subunit: ilvB (KZP23_10235); acetolactate synthase I/III small subunit: ilvN (KZP23_10240).
2) (S)-2-Acetolactate <=> 3-Hydroxy-3-methyl-2-oxobutanoic acid (R05071, EC 1.1.1.86). Catalysed by ketol-acid reductoisomerase: ilvC (KZP23_10245).
3) 3-Hydroxy-3-methyl-2-oxobutanoic acid <=> (R)-2,3-Dihydroxy-3-methylbutanoate. (R)-2,3-Dihydroxy-3-methylbutanoate + NADP+ <=> 3-Hydroxy-3-methyl-2-oxobutanoic acid + NADPH + H+ (R04440, EC 1.1.1.86). Catalysed by ketol-acid reductoisomerase: ilvC.
Alternative to steps 2-3: (S)-2-Acetolactate => (R)-2,3-Dihydroxy-3-methylbutanoate. (R)-2,3-Dihydroxy-3-methylbutanoate + NADP+ <=> (S)-2-Acetolactate + NADPH + H+ (R04439, EC 1.1.1.86). Catalysed by ketol-acid reductoisomerase: ilvC.
4) (R)-2,3-Dihydroxy-3-methylbutanoate => 3-Methyl-2-oxobutanoic acid. (R)-2,3-Dihydroxy-3-methylbutanoate <=> 3-Methyl-2-oxobutanoic acid + H2O (R04441, EC 4.2.1.9). Catalysed by dihydroxy-acid dehydratase: ilvD (KZP23_10230), ilvD (KZP23_12445).
5) 3-Methyl-2-oxobutanoic acid => L-Valine. L-Valine + 2-Oxoglutarate <=> 3-Methyl-2-oxobutanoic acid + L-Glutamate (R01214, EC 2.6.1.42). Catalysed by branched-chain amino acid aminotransferase: KZP23_08290, KZP23_11020.
6) New starting compound: 2-Oxobutanoate => (S)-2-Aceto-2-hydroxybutanoate. Pyruvate + 2-Oxobutanoate <=> (S)-2-Aceto-2-hydroxybutanoate + CO2 (R08648, EC 2.2.1.6). Catalysed by acetolactate synthase I/II/III large subunit: ilvB; acetolactate synthase I/III small subunit: ilvN.
7) (S)-2-Aceto-2-hydroxybutanoate <=> (R)-3-Hydroxy-3-methyl-2-oxopentanoate (R05069, EC 1.1.1.86). Catalysed by ketol-acid reductoisomerase: ilvC.
8) (R)-3-Hydroxy-3-methyl-2-oxopentanoate <=> (R)-2,3-Dihydroxy-3-methylpentanoate. (R)-2,3-Dihydroxy-3-methylpentanoate + NADP+ <=> (R)-3-Hydroxy-3-methyl-2-oxopentanoate + NADPH + H+ (R05068, EC 1.1.1.86). Catalysed by ketol-acid reductoisomerase: ilvC.
9) (R)-2,3-Dihydroxy-3-methylpentanoate => (S)-3-Methyl-2-oxopentanoic acid. (R)-2,3-Dihydroxy-3-methylpentanoate <=> (S)-3-Methyl-2-oxopentanoic acid + H2O (R05070, EC 4.2.1.9). Catalysed by dihydroxy-acid dehydratase: ilvD.
10) (S)-3-Methyl-2-oxopentanoic acid => L-Isoleucine. L-Isoleucine + 2-Oxoglutarate <=> (S)-3-Methyl-2-oxopentanoic acid + L-Glutamate (R02199, EC 2.6.1.42). Catalysed by branched-chain amino acid aminotransferase: KZP23_08290, KZP23_11020.

Reaction sequence 2
1) Pyruvate => (R)-2-Methylmalate. Acetyl-CoA + Pyruvate + H2O <=> (R)-2-Methylmalate + CoA (R07399, EC 2.3.3.21). Catalysed by (R)-citramalate synthase: KZP23_10260.
2) (R)-2-Methylmalate => 2-Methylmaleate. (R)-2-Methylmalate <=> 2-Methylmaleate + H2O (R03896, EC 4.2.1.35). Catalysed by 3-isopropylmalate/(R)-2-methylmalate dehydratase large subunit: leuC (KZP23_10250); 3-isopropylmalate/(R)-2-methylmalate dehydratase small subunit: leuD (KZP23_10255).
3) 2-Methylmaleate => D-erythro-3-Methylmalate. 2-Methylmaleate + H2O <=> D-erythro-3-Methylmalate (R03898, EC 4.2.1.35). Catalysed by 3-isopropylmalate/(R)-2-methylmalate dehydratase large subunit: leuC; 3-isopropylmalate/(R)-2-methylmalate dehydratase small subunit: leuD.
4) D-erythro-3-Methylmalate => 2-Oxobutanoate. 2-Oxobutanoate + CO2 + NADH + H+ <=> D-erythro-3-Methylmalate + NAD+ (R00994, EC 1.1.1.85). Catalysed by 3-isopropylmalate dehydrogenase: leuB (KZP23_10265).

Reaction sequence 3
1) 3-Methyl-2-oxobutanoic acid + Acetyl-CoA => alpha-Isopropylmalate. alpha-Isopropylmalate + CoA <=> Acetyl-CoA + 3-Methyl-2-oxobutanoic acid + H2O (R01213, EC 2.3.3.13). Catalysed by 2-isopropylmalate synthase: KZP23_20430.
2) alpha-Isopropylmalate <=> (2R,3S)-3-Isopropylmalate. alpha-Isopropylmalate <=> 2-Isopropylmaleate + H2O (R03968, EC 4.2.1.33). Catalysed by 3-isopropylmalate/(R)-2-methylmalate dehydratase large subunit: leuC; 3-isopropylmalate/(R)-2-methylmalate dehydratase small subunit: leuD. Then: (2R,3S)-3-Isopropylmalate <=> 2-Isopropylmaleate + H2O (R04001, EC 4.2.1.33). Catalysed by 3-isopropylmalate/(R)-2-methylmalate dehydratase large subunit: leuC; 3-isopropylmalate/(R)-2-methylmalate dehydratase small subunit: leuD.
3) (2R,3S)-3-Isopropylmalate => 4-Methyl-2-oxopentanoate. (2R,3S)-3-Isopropylmalate + NAD+ <=> (2S)-2-Isopropyl-3-oxosuccinate + NADH + H+ (R04426, EC 1.1.1.85). Catalysed by 3-isopropylmalate dehydrogenase: leuB. Then: 4-Methyl-2-oxopentanoate + CO2 <=> (2S)-2-Isopropyl-3-oxosuccinate (R01652). Non-enzymatic.

Further reactions
L-Threonine => 2-Oxobutanoate. L-Threonine <=> 2-Oxobutanoate + Ammonia (R00996, EC 4.3.1.19). Catalysed by threonine dehydratase: ilvA (KZP23_18165).
3-Methyl-2-oxobutanoic acid => L-Valine. L-Valine + H2O + NAD+ <=> 3-Methyl-2-oxobutanoic acid + Ammonia + NADH + H+ (R01434, EC 1.4.1.9). Catalysed by leucine dehydrogenase: KZP23_08945.
(S)-3-Methyl-2-oxopentanoic acid => L-Isoleucine. L-Isoleucine + NAD+ + H2O <=> (S)-3-Methyl-2-oxopentanoic acid + Ammonia + NADH + H+ (R02196, EC 1.4.1.9). Catalysed by leucine dehydrogenase: KZP23_08945.
L-Leucine <=> 4-Methyl-2-oxopentanoate. L-Leucine + H2O + NAD+ <=> 4-Methyl-2-oxopentanoate + Ammonia + NADH + H+ (R01088, EC 1.4.1.9). Catalysed by leucine dehydrogenase: KZP23_08945.
L-Leucine <=> 4-Methyl-2-oxopentanoate. L-Leucine + 2-Oxoglutarate <=> 4-Methyl-2-oxopentanoate + L-Glutamate (R01090, EC 2.6.1.42). Catalysed by branched-chain amino acid aminotransferase: KZP23_08290, KZP23_11020.

The pathway described above: Valine, leucine and isoleucine biosynthesis - Echinicola marina
KEGG pathway emai00290
Class: Metabolism > Amino acid metabolism

Modules complete in this genome
Valine/isoleucine biosynthesis, pyruvate => valine / 2-oxobutanoate => isoleucine (M00019)
Isoleucine biosynthesis, pyruvate => 2-oxobutanoate (M00535)
Isoleucine biosynthesis, threonine => 2-oxobutanoate => isoleucine (M00570)
Leucine biosynthesis, 2-oxoisovalerate => 2-oxoisocaproate (M00432)
